One subsystem of Path2Models BMID000000141055, a genome-scale metabolic model of Glycine max: 4 reactions and 21 genes.
The model assigns no subsystems; reactions are grouped by the KEGG pathway of their KEGG reaction, so a group may be only a fragment of its pathway. Arrows are two-way because the pipeline did not curate directions.

- beta-D-glucose 6-phosphate(2-) <-> 1D-myo-inositol 3-phosphate(2-) in the intracellular. 1D-myo-inositol-3-phosphate lyase (isomerizing) (EC 5.5.1.4), encoded by LOC100800820 or MIPS4.
- H2O + 1D-myo-inositol 3-phosphate(2-) <-> myo-inositol + phosphate in the intracellular. 1D-myo-Inositol 3-phosphate phosphohydrolase (EC 3.1.3.25), encoded by LOC100790820 or LOC100796770 or LOC100799849 or LOC100817591.
- H(+) + beta-D-glucose 6-phosphate(2-) + ADP <-> ATP + D-glucopyranose in the intracellular. ATP:D-glucose 6-phosphotransferase (EC 2.7.1.1, 2.7.1.2), encoded by LOC100776994 or LOC100783175 or LOC100783775 or LOC100786100 or LOC100786385 or LOC100790064 or LOC100796995 or LOC100808324 or LOC100813589 or LOC100817266 or LOC100819464.
- beta-D-glucose 6-phosphate(2-) <-> alpha-D-glucose 1-phosphate(2-) in the intracellular. alpha-D-Glucose 1-phosphate 1,6-phosphomutase (EC 5.4.2.2, 5.4.2.5), encoded by LOC100778321 or LOC100780166 or LOC100802730 or LOC100802789.

Subsystem: Streptomycin biosynthesis